Pinene, camphor and geraniol degradation - Pseudarthrobacter psychrotolerans
KEGG pathway psey00907
Organism: Pseudarthrobacter psychrotolerans (Prokaryotes > Bacteria > Actinomycetota > Pseudarthrobacter)
The steps and any description are KEGG's general ones. This genome's genes are matched to them by orthology.
Class: Metabolism > Metabolism of terpenoids and polyketides

Reactions
- (2E)-5-Methylhexa-2,4-dienoyl-CoA => 3-Hydroxy-5-methylhex-4-enoyl-CoA. (2E)-5-Methylhexa-2,4-dienoyl-CoA + H2O <=> 3-Hydroxy-5-methylhex-4-enoyl-CoA (R08093, EC 4.2.1.17). Catalysed by enoyl-CoA hydratase: GU243_18740.
- cis-2-Methyl-5-isopropylhexa-2,5-dienoyl-CoA => 3-Hydroxy-2,6-dimethyl-5-methylene-heptanoyl-CoA. cis-2-Methyl-5-isopropylhexa-2,5-dienoyl-CoA + H2O <=> 3-Hydroxy-2,6-dimethyl-5-methylene-heptanoyl-CoA (R06411, EC 4.2.1.17). Catalysed by enoyl-CoA hydratase: GU243_18740.
- trans-2-Methyl-5-isopropylhexa-2,5-dienoyl-CoA => 3-Hydroxy-2,6-dimethyl-5-methylene-heptanoyl-CoA. trans-2-Methyl-5-isopropylhexa-2,5-dienoyl-CoA + H2O <=> 3-Hydroxy-2,6-dimethyl-5-methylene-heptanoyl-CoA (R06412, EC 4.2.1.17). Catalysed by enoyl-CoA hydratase: GU243_18740.
- Links (R)-(+)-Citronellal and Citronellate. (R)-(+)-Citronellal + NAD+ + H2O <=> Citronellate + NADH + H+ (R08087, EC 1.2.1.-). Catalysed by citronellol/citronellal dehydrogenase: GU243_22940.
- Links (S)-(-)-Citronellal and Citronellate. (S)-(-)-Citronellal + NAD+ + H2O <=> Citronellate + NADH + H+ (R08096, EC 1.2.1.-). Catalysed by citronellol/citronellal dehydrogenase: GU243_22940.
- Links beta-Citronellol and (R)-(+)-Citronellal. beta-Citronellol + NAD+ <=> (R)-(+)-Citronellal + NADH + H+ (R10125, EC 1.1.1.-). Catalysed by citronellol/citronellal dehydrogenase: GU243_22940.
- Links (-)-Citronellol and (S)-(-)-Citronellal. (-)-Citronellol + NAD+ <=> (S)-(-)-Citronellal + NADH + H+ (R10126, EC 1.1.1.-). Catalysed by citronellol/citronellal dehydrogenase: GU243_22940.
